UDP-N-acetyl-alpha-D-glucosamine biosynthesis in Pseudomonas lini

Class: Nucleotide-sugar biosynthesis. Proteins placed by automatic annotation (unreviewed entries).

Sub-pathway: UDP-N-acetyl-alpha-D-glucosamine from N-acetyl-alpha-D-glucosamine 1-phosphate
Step 1 of 1: UDP-N-acetylglucosamine diphosphorylase (EC 2.7.7.23); glucosamine-1-phosphate N-acetyltransferase (EC 2.3.1.157). Genes: glmU (SAMN04490191_1022, A0A0J6GWA3)
  N-acetyl-alpha-D-glucosamine 1-phosphate + UTP + H(+) = UDP-N-acetyl-alpha-D-glucosamine + diphosphate [RHEA:13509]
  alpha-D-glucosamine 1-phosphate + acetyl-CoA = N-acetyl-alpha-D-glucosamine 1-phosphate + CoA + H(+) [RHEA:13725]
